Pathway: O-Antigen nucleotide sugar biosynthesis - Mycetohabitans rhizoxinica
KEGG pathway brh00541
Organism: Mycetohabitans rhizoxinica (Prokaryotes > Bacteria > Betaproteobacteria > Mycetohabitans)
Projected from a reference pathway through KEGG orthologs, so not all of it need apply to this organism.
Class: Metabolism > Glycan biosynthesis and metabolism

ADP-LDmanHep biosynthesis, sedoheptulose-7P => ADP-LDmanHep (module M00064, complete in this genome)
(1) Sedoheptulose 7-phosphate <=> D-glycero-beta-D-manno-Heptose 7-phosphate (R05645, EC 5.3.1.28). Catalysed by D-sedoheptulose 7-phosphate isomerase: RBRH_03060.
(2) D-glycero-beta-D-manno-Heptose 7-phosphate => D-glycero-beta-D-manno-Heptose 1,7-bisphosphate. ATP + D-glycero-beta-D-manno-Heptose 7-phosphate <=> ADP + D-glycero-beta-D-manno-Heptose 1,7-bisphosphate (R05646, EC 2.7.1.167). Catalysed by D-glycero-beta-D-manno-heptose-7-phosphate kinase: RBRH_01722.
(3) D-glycero-beta-D-manno-Heptose 1,7-bisphosphate => D-glycero-beta-D-manno-Heptose 1-phosphate. D-glycero-beta-D-manno-Heptose 1,7-bisphosphate + H2O <=> D-glycero-beta-D-manno-Heptose 1-phosphate + Orthophosphate (R05647, EC 3.1.3.82). Catalysed by D-glycero-D-manno-heptose 1,7-bisphosphate phosphatase: RBRH_01951, RBRH_02012.
(4) D-glycero-beta-D-manno-Heptose 1-phosphate => ADP-D-glycero-beta-D-manno-heptose. ATP + D-glycero-beta-D-manno-Heptose 1-phosphate <=> Diphosphate + ADP-D-glycero-beta-D-manno-heptose (R05644, EC 2.7.7.70). Catalysed by D-glycero-beta-D-manno-heptose 1-phosphate adenylyltransferase: RBRH_02228.
(5) ADP-D-glycero-beta-D-manno-heptose <=> ADP-L-glycero-beta-D-manno-heptose (R05176, EC 5.1.3.20). Catalysed by ADP-L-glycero-D-manno-heptose 6-epimerase: RBRH_01723.

CMP-KDO biosynthesis, ribulose-5P => CMP-KDO (module M00063, complete in this genome)
(1) D-Ribulose 5-phosphate <=> D-Arabinose 5-phosphate. D-Arabinose 5-phosphate <=> D-Ribulose 5-phosphate (R01530, EC 5.3.1.13). Catalysed by arabinose-5-phosphate isomerase: RBRH_02131.
(2) D-Arabinose 5-phosphate => 3-Deoxy-D-manno-octulosonate 8-phosphate. 3-Deoxy-D-manno-octulosonate 8-phosphate + Orthophosphate <=> Phosphoenolpyruvate + D-Arabinose 5-phosphate + H2O (R03254, EC 2.5.1.55). Catalysed by 2-dehydro-3-deoxyphosphooctonate aldolase (KDO 8-P synthase): RBRH_03846.
(3) 3-Deoxy-D-manno-octulosonate 8-phosphate => 3-Deoxy-D-manno-octulosonate. 3-Deoxy-D-manno-octulosonate 8-phosphate + H2O <=> 3-Deoxy-D-manno-octulosonate + Orthophosphate (R03350, EC 3.1.3.45). Catalysed by 3-deoxy-D-manno-octulosonate 8-phosphate phosphatase (KDO 8-P phosphatase): RBRH_02132.
(4) 3-Deoxy-D-manno-octulosonate => CMP-3-deoxy-D-manno-octulosonate. CTP + 3-Deoxy-D-manno-octulosonate <=> Diphosphate + CMP-3-deoxy-D-manno-octulosonate (R03351, EC 2.7.7.38). Catalysed by 3-deoxy-manno-octulosonate cytidylyltransferase (CMP-KDO synthetase): RBRH_03278.

dTDP-L-Rha biosynthesis, Glc-1P => dTDP-L-Rha (module M00793, complete in this genome)
(1) D-Glucose 1-phosphate => dTDP-glucose. dTTP + D-Glucose 1-phosphate <=> Diphosphate + dTDP-glucose (R02328, EC 2.7.7.24). Catalysed by glucose-1-phosphate thymidylyltransferase: rmlA (RBRH_01471).
(2) dTDP-glucose => dTDP-4-oxo-6-deoxy-D-glucose. dTDP-glucose <=> dTDP-4-oxo-6-deoxy-D-glucose + H2O (R06513, EC 4.2.1.46). Catalysed by dTDP-glucose 4,6-dehydratase: rmlB (RBRH_01472).
(3) dTDP-4-oxo-6-deoxy-D-glucose <=> dTDP-4-dehydro-beta-L-rhamnose (R06514, EC 5.1.3.13). Catalysed by dTDP-4-dehydrorhamnose 3,5-epimerase: rmlC (RBRH_01470).
(4) dTDP-4-dehydro-beta-L-rhamnose => dTDP-L-rhamnose. dTDP-L-rhamnose + NADP+ <=> dTDP-4-dehydro-beta-L-rhamnose + NADPH + H+ (R02777, EC 1.1.1.133). Catalysed by dTDP-4-dehydrorhamnose reductase: rmlD (RBRH_01469).

Und-P-alpha-L-Ara4N biosynthesis, UDP-Glc => UDP-L-Ara4FN => Und-P-alpha-L-Ara4N (module M00761, partly present)
(1) UDP-glucose => UDP-glucuronate. UDP-glucose + H2O + 2 NAD+ <=> UDP-glucuronate + 2 NADH + 2 H+ (R00286, EC 1.1.1.22). Catalysed by UDPglucose 6-dehydrogenase: RBRH_01721.
(2) UDP-glucuronate => UDP-L-Ara4O. Reaction R07658. No gene is listed for this step.
(3) UDP-L-Ara4O => UDP-L-Ara4N. Reaction R07659. No gene is listed for this step.
(4) UDP-L-Ara4N => UDP-L-Ara4FN. Reaction R07660. No gene is listed for this step.
(5) UDP-L-Ara4FN => Undecaprenyl phosphate alpha-L-Ara4FN. UDP-L-Ara4FN + di-trans,poly-cis-Undecaprenyl phosphate <=> Undecaprenyl phosphate alpha-L-Ara4FN + UDP (R07661, EC 2.4.2.53). Catalysed by undecaprenyl-phosphate 4-deoxy-4-formamido-L-arabinose transferase: RBRH_03680.
(6) Undecaprenyl phosphate alpha-L-Ara4FN => Undecaprenyl phosphate alpha-L-Ara4N. Undecaprenyl phosphate alpha-L-Ara4FN + H2O <=> Undecaprenyl phosphate alpha-L-Ara4N + Formate (R07662, EC 3.5.1.-). Catalysed by undecaprenyl phosphate-alpha-L-ara4FN deformylase: RBRH_03684.

GDP-DDmanHep biosynthesis, sedoheptulose-7P => GDP-DDmanHep (module M01028, partly present)
(1) Sedoheptulose 7-phosphate <=> D-glycero-alpha-D-manno-Heptose 7-phosphate (R09769, EC 5.3.1.28). Catalysed by D-sedoheptulose 7-phosphate isomerase: RBRH_03060.
(2) D-glycero-alpha-D-manno-Heptose 7-phosphate => D-glycero-alpha-D-manno-Heptose 1,7-bisphosphate. Reaction R09770. No gene is listed for this step.
(3) D-glycero-alpha-D-manno-Heptose 1,7-bisphosphate => D-glycero-alpha-D-manno-Heptose 1-phosphate. D-glycero-alpha-D-manno-Heptose 1,7-bisphosphate + H2O <=> D-glycero-alpha-D-manno-Heptose 1-phosphate + Orthophosphate (R09771, EC 3.1.3.83). Catalysed by D-glycero-D-manno-heptose 1,7-bisphosphate phosphatase: RBRH_01951, RBRH_02012.
(4) D-glycero-alpha-D-manno-Heptose 1-phosphate => GDP-D-glycero-alpha-D-manno-heptose. Reaction R09772. No gene is listed for this step.

Further reactions
* CDP-4-dehydro-6-deoxy-D-glucose => CDP-4-dehydro-3,6-dideoxy-D-glucose. CDP-4-dehydro-3,6-dideoxy-D-glucose + NAD+ + H2O <=> CDP-4-dehydro-6-deoxy-D-glucose + NADH + H+ (R03391, EC 1.17.1.1). Catalysed by CDP-4-dehydro-6-deoxyglucose reductase, E3: RBRH_00910.
* CDP-4-dehydro-6-deoxy-D-glucose => CDP-4-dehydro-3,6-dideoxy-D-glucose. CDP-4-dehydro-3,6-dideoxy-D-glucose + NADP+ + H2O <=> CDP-4-dehydro-6-deoxy-D-glucose + NADPH + H+ (R03392, EC 1.17.1.1). Catalysed by CDP-4-dehydro-6-deoxyglucose reductase, E3: RBRH_00910.
* D-Mannose 1-phosphate <=> GDP-mannose. GTP + D-Mannose 1-phosphate <=> Diphosphate + GDP-mannose (R00885, EC 2.7.7.13). Catalysed by mannose-1-phosphate guanylyltransferase / mannose-6-phosphate isomerase: RBRH_03895.
* D-Glucose 1-phosphate <=> UDP-glucose. UTP + D-Glucose 1-phosphate <=> Diphosphate + UDP-glucose (R00289, EC 2.7.7.9). Catalysed by UTP--glucose-1-phosphate uridylyltransferase: RBRH_01060.
* N-Acetyl-alpha-D-glucosamine 1-phosphate => UDP-N-acetyl-alpha-D-glucosamine. UTP + N-Acetyl-alpha-D-glucosamine 1-phosphate <=> Diphosphate + UDP-N-acetyl-alpha-D-glucosamine (R00416, EC 2.7.7.23). Catalysed by bifunctional UDP-N-acetylglucosamine pyrophosphorylase / glucosamine-1-phosphate N-acetyltransferase: RBRH_01961.

Compounds on the reference map, across all species
UDP-glucose; UDP-N-acetyl-alpha-D-glucosamine; GDP-mannose; D-Glucose 1-phosphate; CMP-N-acetylneuraminate; UDP-glucuronate; D-Ribulose 5-phosphate; UDP-N-acetyl-D-galactosamine; N-Acetylneuraminate; D-Mannose 6-phosphate; GDP-L-fucose; CDP-glucose; D-Mannose 1-phosphate; N-Acetyl-D-mannosamine; dTDP-4-dehydro-beta-L-rhamnose; dTDP-glucose; Ferricytochrome b5; Ferrocytochrome b5; D-Arabinose 5-phosphate; UDP-N-acetyl-D-mannosamine; 3-Deoxy-D-manno-octulosonate; CDP-4-dehydro-6-deoxy-D-glucose; GDP-4-dehydro-6-deoxy-D-mannose; CDP-abequose; UDP-L-rhamnose; UDP-L-iduronate; GDP-6-deoxy-D-talose; GDP-6-deoxy-D-mannose; dTDP-6-deoxy-beta-L-talose; dTDP-L-rhamnose; N-Glycoloyl-neuraminate; CDP-3,6-dideoxy-D-glucose; CDP-3,6-dideoxy-D-mannose; CMP-N-glycoloylneuraminate; UDP-4-dehydro-6-deoxy-D-glucose; CMP-3-deoxy-D-manno-octulosonate; N-Acetyl-D-mannosamine 6-phosphate; dTDP-4-amino-4,6-dideoxy-D-glucose; CDP-4-dehydro-3,6-dideoxy-D-glucose; dTDP-4-amino-4,6-dideoxy-D-galactose; 3-Deoxy-D-manno-octulosonate 8-phosphate; N-Acetyl-alpha-D-glucosamine 1-phosphate; UDP-N-acetyl-2-amino-2-deoxy-D-glucuronate; UDP-2-acetamido-4-dehydro-2,6-dideoxyglucose; UDP-2-acetamido-4-amino-2,4,6-trideoxy-alpha-D-glucose; Sedoheptulose 7-phosphate; dTDP-4-acetamido-4,6-dideoxy-D-glucose; UDP-N-acetyl-D-mannosaminouronate; N-Acetylneuraminate 9-phosphate; ADP-D-glycero-beta-D-manno-heptose; ADP-L-glycero-beta-D-manno-heptose; dTDP-D-fucose; D-glycero-beta-D-manno-Heptose 7-phosphate; D-glycero-beta-D-manno-Heptose 1-phosphate; D-glycero-beta-D-manno-Heptose 1,7-bisphosphate; dTDP-4-oxo-6-deoxy-D-glucose; dTDP-3-oxo-6-deoxy-D-glucose; dTDP-3-amino-3,6-dideoxy-D-glucose; UDP-N-acetyl-D-galactosaminuronic acid; UDP-L-Ara4N; UDP-L-Ara4FN; UDP-L-Ara4O; Undecaprenyl phosphate alpha-L-Ara4FN; Undecaprenyl phosphate alpha-L-Ara4N; CDP-4-dehydro-3,6-dideoxy-D-glucose epimer; CDP-ascarylose; UDP-4-keto-rhamnose; UDP-2,3-diacetamido-2,3-dideoxy-alpha-D-glucuronate; UDP-2,3-diacetamido-2,3-dideoxy-alpha-D-mannuronate; UDP-2-acetamido-2,6-dideoxy-beta-L-arabino-hexos-4-ulose; D-glycero-alpha-D-manno-Heptose 7-phosphate; D-glycero-alpha-D-manno-Heptose 1,7-bisphosphate; D-glycero-alpha-D-manno-Heptose 1-phosphate; GDP-D-glycero-alpha-D-manno-heptose; dTDP-3-amino-3,6-dideoxy-alpha-D-galactopyranose; dTDP-3-dehydro-6-deoxy-alpha-D-galactopyranose; UDP-4-amino-4,6-dideoxy-N-acetyl-beta-L-altrosamine; UDP-2,4-bis(acetamido)-2,4,6-trideoxy-beta-L-altropyranose; 2,4-Bis(acetamido)-2,4,6-trideoxy-beta-L-altropyranose; Pseudaminic acid; CMP-pseudaminic acid; dTDP-3-acetamido-3,6-dideoxy-alpha-D-galactopyranose; UDP-N,N'-diacetylbacillosamine; UDP-2-acetamido-3-amino-2,3-dideoxy-alpha-D-glucuronate; UDP-2-acetamido-2-deoxy-alpha-D-ribo-hex-3-uluronate; dTDP-4-acetamido-4,6-dideoxy-alpha-D-galactose; N,N'-Diacetyllegionaminate; CMP-N,N'-diacetyllegionaminate; 2,4-Diacetamido-2,4,6-trideoxy-D-mannopyranose; GDP-4-dehydro-3,6-dideoxy-alpha-D-mannose; GDP-beta-L-colitose; GDP-4-amino-4,6-dideoxy-alpha-D-mannose; GDP-4-acetamido-4,6-dideoxy-alpha-D-mannose; dTDP-alpha-D-fucofuranose; UDP-2-acetamido-2,6-dideoxy-beta-L-talose; UDP-2-acetamido-2,6-dideoxy-beta-L-lyxo-4-hexulose; UDP-N-acetyl-beta-L-fucosamine; 3-Deoxy-D-glycero-D-galacto-non-2-ulopyranosonate; 3-Deoxy-D-glycero-D-galacto-non-2-ulopyranosonate 9-phosphate; CMP-3-deoxy-D-glycero-D-galacto-non-2-ulopyranosonate; UDP-2-acetamido-2-deoxy-alpha-D-galacturonamide; UDP-2,3-dideoxy-2-acetamido-3-acetamidino-alpha-D-mannuronic acid; UDP-2-acetamido-4-(D-alanylamino)-2,4,6-trideoxy-alpha-D-glucopyranose; UDP-2-acetamido-4-(D-alanylamino)-2,4,6-trideoxy-alpha-D-mannopyranose; 2-Acetamido-4-(D-alanylamino)-2,4,6-trideoxy-D-mannopyranose; 5-N-Acetyl-7-N-(D-alanyl)-legionaminic acid; CMP-5-N-acetyl-7-N-(D-alanyl)-legionaminic acid; UDP-2,4-diacetamido-2,4,6-trideoxy-beta-L-idose; UDP-2,4-diacetamido-2,4,6-trideoxy-beta-L-gulose; 2,4-Diacetamido-2,4,6-trideoxy-beta-L-gulose; 5,7-Diacetamido-3,5,7,9-tetradeoxy-L-glycero-D-galacto-non-2-ulosonic acid; CMP-5,7-diacetamido-3,5,7,9-tetradeoxy-L-glycero-D-galacto-non-2-ulosonic acid; dTDP-3-acetamido-3,6-dideoxy-alpha-D-glucose; UDP-2-acetamido-2,6-dideoxy-alpha-D-galactose; UDP-2-acetamido-2,6-dideoxy-alpha-D-glucose; UDP-2,6-dideoxy-2-acetamidino-beta-L-galactose; UDP-4-amino-4,6-dideoxy-N-acetyl-beta-L-idosamine; GDP-N-formyl-alpha-D-perosamine; UDP-2-acetamido-4-amino-2,4,6-trideoxy-D-galactose; UDP-2-acetamido-2-deoxy-L-altruronic acid; UDP-N-acetyl-alpha-D-xylosamine; UDP-yelosamine

Modules complete in this genome
* CMP-KDO biosynthesis, ribulose-5P => CMP-KDO (M00063)
* ADP-LDmanHep biosynthesis, sedoheptulose-7P => ADP-LDmanHep (M00064)
* dTDP-L-Rha biosynthesis, Glc-1P => dTDP-L-Rha (M00793)

Related pathways
* Pentose phosphate pathway; Fructose and mannose metabolism; Amino sugar and nucleotide sugar metabolism; Lipopolysaccharide biosynthesis
